Organism: Oryza sativa Japonica Group

Ligands in cell-cell communication lists:
Os01g0257100: listed by PlantPhoneDB; from orthologs
Os12g0541700: listed by PlantPhoneDB; from orthologs
PSK2 (Phytosulfokines 2): listed by PlantPhoneDB; from orthologs
PSK3 (Phytosulfokines 3): listed by PlantPhoneDB; from orthologs
PSK5 (Phytosulfokines 5): listed by PlantPhoneDB; from orthologs

Receptor: B7F8Y1